A KEGG organism pathway
Organism: Pseudomonas serboccidentalis (Prokaryotes > Bacteria > other Gammaproteobacteria > Pseudomonas)
The steps and any description are KEGG's general ones. This genome's genes are matched to them by orthology.
Only part of this genome's gene assignments is listed here.

Reactions:
3-Hydroxyanthranilate => Cinnavalininate. 2 3-Hydroxyanthranilate + 4 Oxygen <=> Cinnavalininate + 2 Superoxide + 2 Hydrogen peroxide + 2 H+ (R02670, EC 1.11.1.21, 1.11.1.6). Catalysed by catalase: NN484_11725, NN484_13245; catalase-peroxidase: katG (NN484_23880).
3-Hydroxykynurenamine => 4,8-Dihydroxyquinoline. 3-Hydroxykynurenamine + Oxygen <=> 4,8-Dihydroxyquinoline + Ammonia + Hydrogen peroxide (R04907, EC 1.4.3.4). Catalysed by monoamine oxidase: NN484_04710.
2-Oxoadipate => Glutaryl-CoA. 2-Oxoadipate + CoA + NAD+ <=> Glutaryl-CoA + CO2 + NADH + H+ (R01933, EC 1.2.1.-). Catalysed by dihydrolipoyl dehydrogenase: lpdA (NN484_06665), lpdA (NN484_18720), lpdA (NN484_21255); 2-oxoglutarate dehydrogenase E2 component (dihydrolipoamide succinyltransferase): odhB (NN484_18725).
Crotonoyl-CoA => (S)-3-Hydroxybutanoyl-CoA. (S)-3-Hydroxybutanoyl-CoA <=> Crotonoyl-CoA + H2O (R03026, EC 4.2.1.17). Catalysed by 3-hydroxyacyl-CoA dehydrogenase / enoyl-CoA hydratase / 3-hydroxybutyryl-CoA epimerase / enoyl-CoA isomerase: fadB (NN484_18360).
(S)-3-Hydroxybutanoyl-CoA => Acetoacetyl-CoA. (S)-3-Hydroxybutanoyl-CoA + NAD+ <=> Acetoacetyl-CoA + NADH + H+ (R01975, EC 1.1.1.35). Catalysed by 3-hydroxyacyl-CoA dehydrogenase / enoyl-CoA hydratase / 3-hydroxybutyryl-CoA epimerase / enoyl-CoA isomerase: fadB.
Acetoacetyl-CoA => Acetyl-CoA. 2 Acetyl-CoA <=> CoA + Acetoacetyl-CoA (R00238, EC 2.3.1.9). Catalysed by acetyl-CoA C-acetyltransferase: NN484_07630, NN484_10475.
5-Hydroxykynurenamine => 4,6-Dihydroxyquinoline. 5-Hydroxykynurenamine + H2O + Oxygen <=> 4,6-Dihydroxyquinoline + Ammonia + Hydrogen peroxide + H2O (R04908, EC 1.4.3.4). Catalysed by monoamine oxidase: NN484_04710.
Serotonin => 5-Hydroxyindoleacetaldehyde. Serotonin + H2O + Oxygen <=> 5-Hydroxyindoleacetaldehyde + Ammonia + Hydrogen peroxide (R02908, EC 1.4.3.4). Catalysed by monoamine oxidase: NN484_04710.
Tryptamine => Indole-3-acetaldehyde. Tryptamine + H2O + Oxygen <=> Indole-3-acetaldehyde + Ammonia + Hydrogen peroxide (R02173, EC 1.4.3.4). Catalysed by monoamine oxidase: NN484_04710.

This pathway is Tryptophan metabolism - Pseudomonas serboccidentalis.
KEGG pathway plis00380
Class: Metabolism > Amino acid metabolism
